Organism: Cupriavidus plantarum. Proteins placed by automatic annotation (unreviewed entries).

Other members. Genes: efp (C7419_101642, A0A316FGI9)

Pathway: polypeptide chain elongation (protein biosynthesis) in Cupriavidus plantarum.
